Biotin biosynthesis in Gloeomargaritales cyanobacterium VI4D9

Genome GCA_022206215.1 (Cyanobacteriota); 6 of 8 orthologous groups present.

- UbiE, Ubiquinone/menaquinone biosynthesis C-methylase UbiE/MenG (COG2226): LQF76_00950 (WAS05487.1, 233 aa), LQF76_02445 (WAS05774.1, 190 aa), LQF76_05635 (WAS06363.1, 266 aa), LQF76_09730 (WAS04310.1, 220 aa), LQF76_10610 (WAS06727.1, 314 aa)
- CypX, Cytochrome P450 (COG2124; EC 1.14.14.46): LQF76_08195 (WAS04016.1, 438 aa)
- BioF, 7-keto-8-aminopelargonate synthetase (COG0156; EC 2.3.1.47): LQF76_13150 (WAS04944.1, 394 aa)
- BioD, Dethiobiotin synthetase (COG0132; EC 6.3.3.3): LQF76_12710 (WAS04859.1, 226 aa)
- BioB, Biotin synthase (COG0502; EC 2.8.1.6): LQF76_08225 (WAS04022.1, 336 aa), LQF76_13235 (WAS04961.1, 329 aa)
- BirA2, Biotin-protein ligase (COG0340; EC 6.3.4.15): LQF76_14405 (WAS05183.1, 255 aa), LQF76_14460 (WAS05194.1, 426 aa)
Not found in this genome: BioW (COG1424), BioA (COG0161)
